A KEGG organism pathway
Organism: Edwardsiella ictaluri (Prokaryotes > Bacteria > Enterobacteria > Edwardsiella)
Genes are placed on KEGG's reference pathway by orthology. The organism may not use every step.

[Genes]
NT01EI_0738: D-alanine-D-alanine ligase B, putative [K01921; EC 6.3.2.4]
NT01EI_3744: D-alanine--D-alanine ligase family protein [K01921; EC 6.3.2.4]
NT01EI_0245: alanine racemase, putative [K01775; EC 5.1.1.1]
NT01EI_0732: UDP-N-acetylmuramoyl-tripeptide-D-alanyl-D-alanine ligase, putative [K01929; EC 6.3.2.10]
NT01EI_0733: phospho-N-acetylmuramoyl-pentapeptide-transferase, putative [K01000; EC 2.7.8.13]
NT01EI_0736: undecaprenyldiphospho-muramoylpentapeptide beta-N-acetylglucosaminyltransferase, putative [K02563; EC 2.4.1.227]

The pathway described above: Vancomycin resistance - Edwardsiella ictaluri
KEGG pathway eic01502
Class: Human Diseases > Drug resistance: antimicrobial
